Organism: Lentzea albida. Proteins placed by automatic annotation (unreviewed entries).

Sub-pathway: glycine from L-threonine
Step 1 of 2: L-threonine 3-dehydrogenase (EC 1.1.1.103). Genes: tdh (SAMN04488000_13043, A0A1H9X9W6)
  L-threonine + NAD(+) = (2S)-2-amino-3-oxobutanoate + NADH + H(+) [RHEA:13161]
Step 2 of 2: glycine C-acetyltransferase (EC 2.3.1.29). Genes: kbl (SAMN04488000_13042, A0A1H9X9V2)
  glycine + acetyl-CoA = (2S)-2-amino-3-oxobutanoate + CoA [RHEA:20736]

Pathway: L-threonine degradation via oxydo-reductase pathway (amino-acid degradation) in Lentzea albida.
